GDP-alpha-D-mannose biosynthesis in Trachymyrmex septentrionalis

Class: Nucleotide-sugar biosynthesis. Proteins placed by automatic annotation (unreviewed entries).

Sub-pathway: alpha-D-mannose 1-phosphate from D-fructose 6-phosphate
Step 1 of 2: mannose-6-phosphate isomerase (EC 5.3.1.8). Genes: ALC56_13590 (A0A195EWE4)
  D-mannose 6-phosphate = D-fructose 6-phosphate [RHEA:12356]
Step 2 of 2: phosphomannomutase (EC 5.4.2.8). Genes: ALC56_01358 (A0A151K0D8)
  alpha-D-mannose 1-phosphate = D-mannose 6-phosphate [RHEA:11140]

Not placed at a step:
Other members. Genes: ALC56_14638 (A0A195ESE7)
